# Integrated stress response (ISR) signaling pathway - Vulcanisaeta souniana
KEGG pathway vso04156
Organism: Vulcanisaeta souniana (Prokaryotes > Archaea > Thermoproteota > Vulcanisaeta)
Projected from a reference pathway through KEGG orthologs, so not all of it need apply to this organism.
Only part of this genome's gene assignments is listed here.
Class: Cellular Processes > Cell growth and death

Genes:
- Vsou_t00020: tRNA Met [K14230]
